Organism: Haploplasma axanthum. Proteins placed by automatic annotation (unreviewed entries).

Member: acyl phosphate:glycerol-3-phosphate acyltransferase (EC 2.3.1.275). Genes: plsY (NCTC10138_01250, A0A449BEL1)
  an acyl phosphate + sn-glycerol 3-phosphate = a 1-acyl-sn-glycero-3-phosphate + phosphate [RHEA:34075]
Member: phosphate acyltransferase (EC 2.3.1.274). Genes: plsX (NCTC10138_00721, A0A449BD54)
  a fatty acyl-[ACP] + phosphate = an acyl phosphate + holo-[ACP] [RHEA:42292]

Pathway: phospholipid metabolism (lipid metabolism) in Haploplasma axanthum.
